Phosphatidylcholine biosynthesis in Ceratocystis platani

Class: Phospholipid metabolism. Proteins placed by automatic annotation (unreviewed entries).

Member: phosphatidylethanolamine N-methyltransferase (EC 2.1.1.17). Genes: CHO2 (CFO_g3356, A0A0F8CU95)
  a 1,2-diacyl-sn-glycero-3-phosphoethanolamine + S-adenosyl-L-methionine = a 1,2-diacyl-sn-glycero-3-phospho-N-methylethanolamine + S-adenosyl-L-homocysteine + H(+) [RHEA:11164]
Member: phosphatidyl-N-methylethanolamine N-methyltransferase (EC 2.1.1.71). Genes: OPI3 (CFO_g2662, A0A0F8B1D7)
  a 1,2-diacyl-sn-glycero-3-phospho-N-methylethanolamine + S-adenosyl-L-methionine = a 1,2-diacyl-sn-glycero-3-phospho-N,N-dimethylethanolamine + S-adenosyl-L-homocysteine + H(+) [RHEA:32735]
  a 1,2-diacyl-sn-glycero-3-phospho-N,N-dimethylethanolamine + S-adenosyl-L-methionine = a 1,2-diacyl-sn-glycero-3-phosphocholine + S-adenosyl-L-homocysteine + H(+) [RHEA:32739]
